Organism: Homo sapiens

Components:
SPRY2 (Protein sprouty homolog 2, UniProt O43597)
SPRED2 (Sprouty-related, EVH1 domain-containing protein 2, UniProt Q7Z698)
ZDHHC13 (Palmitoyltransferase ZDHHC13, UniProt Q8IUH4)
ZDHHC17 (Palmitoyltransferase ZDHHC17, UniProt Q8IUH5)
AOPEP (Aminopeptidase O, UniProt Q8N6M6)
SPRY4 (Protein sprouty homolog 4, UniProt Q9C004)
PLSCR4 (Phospholipid scramblase 4, UniProt Q9NRQ2)
DNAJC5B (DnaJ homolog subfamily C member 5B, UniProt Q9UF47)

hu.MAP: huMAP3_06859.1
Evidence: machine learning method evidence used in automatic assertion (ECO:0008004)

Complex: Predicted complex AOPEP-DNAJC5B-PLSCR4-SPRED2 and others
Complex Portal accession: CPX-17290